A KEGG organism pathway
Organism: Roseimaritima ulvae (Prokaryotes > Bacteria > Planctomycetota > Roseimaritima)
Derived from the reference map by orthology, which does not show that the pathway is active here.

## Reaction sequence 1
Step 1: Pyruvate + Thiamin diphosphate => 2-(alpha-Hydroxyethyl)thiamine diphosphate. Pyruvate + Thiamin diphosphate <=> 2-(alpha-Hydroxyethyl)thiamine diphosphate + CO2 (R00014, EC 1.2.4.1). Catalysed by pyruvate dehydrogenase E1 component: aceE (UC8_20700).
Step 2: 2-(alpha-Hydroxyethyl)thiamine diphosphate + Enzyme N6-(lipoyl)lysine <=> [Dihydrolipoyllysine-residue acetyltransferase] S-acetyldihydrolipoyllysine + Thiamin diphosphate (R03270, EC 1.2.4.1). Catalysed by pyruvate dehydrogenase E1 component: aceE.
Step 3: [Dihydrolipoyllysine-residue acetyltransferase] S-acetyldihydrolipoyllysine <=> Acetyl-CoA + Enzyme N6-(dihydrolipoyl)lysine. Acetyl-CoA + Enzyme N6-(dihydrolipoyl)lysine <=> CoA + [Dihydrolipoyllysine-residue acetyltransferase] S-acetyldihydrolipoyllysine (R02569, EC 2.3.1.12). Catalysed by pyruvate dehydrogenase E2 component (dihydrolipoyllysine-residue acetyltransferase): pdhC (UC8_20690).
* Alternative to steps 1-3: Pyruvate => Acetyl-CoA. Pyruvate + CoA + NAD+ <=> Acetyl-CoA + CO2 + NADH + H+ (R00209, EC 1.2.1.104). Catalysed by pyruvate dehydrogenase E1 component: aceE; dihydrolipoyl dehydrogenase: lpdA (UC8_36490), lpd (UC8_19920); pyruvate dehydrogenase E2 component (dihydrolipoyllysine-residue acetyltransferase): pdhC. Alternatively: 2 Reduced ferredoxin + Acetyl-CoA + CO2 + 2 H+ <=> 2 Oxidized ferredoxin + Pyruvate + CoA (R01196, EC 1.2.7.11). Catalysed by 2-oxoglutarate/2-oxoacid ferredoxin oxidoreductase subunit alpha: korA (UC8_46890); 2-oxoglutarate/2-oxoacid ferredoxin oxidoreductase subunit beta: korB (UC8_46880).
Step 4: Enzyme N6-(dihydrolipoyl)lysine <=> Enzyme N6-(lipoyl)lysine. Enzyme N6-(dihydrolipoyl)lysine + NAD+ <=> Enzyme N6-(lipoyl)lysine + NADH + H+ (R07618, EC 1.8.1.4). Catalysed by dihydrolipoyl dehydrogenase: lpdA, lpd.

## Reaction sequence 2
Step 1: Acetyl-CoA <=> Acetyl phosphate. Acetyl-CoA + Orthophosphate <=> CoA + Acetyl phosphate (R00230, EC 2.3.1.8). Catalysed by putative phosphotransacetylase: pduL (UC8_06520).
Step 2: Acetyl phosphate <=> Acetate. ATP + Acetate <=> ADP + Acetyl phosphate (R00315, EC 2.7.2.1). Catalysed by acetate kinase: ackA_2 (UC8_51980), ackA_1 (UC8_06550).

## Reaction sequence 3
Step 1: Phosphoenolpyruvate + CO2 => Oxaloacetate. Orthophosphate + Oxaloacetate <=> H2O + Phosphoenolpyruvate + CO2 (R00345, EC 4.1.1.31). Catalysed by phosphoenolpyruvate carboxylase: ppc (UC8_57680).
Step 2: Oxaloacetate <=> (S)-Malate. (S)-Malate + NAD+ <=> Oxaloacetate + NADH + H+ (R00342, EC 1.1.1.37). Catalysed by malate dehydrogenase: mdh_2 (UC8_48410).

## Further reactions
* Pyruvate <=> Phosphoenolpyruvate. ATP + Pyruvate + Orthophosphate <=> AMP + Phosphoenolpyruvate + Diphosphate (R00206, EC 2.7.9.1). Catalysed by pyruvate, orthophosphate dikinase: ppdK (UC8_18920).
* Phosphoenolpyruvate => Pyruvate. ATP + Pyruvate <=> ADP + Phosphoenolpyruvate (R00200, EC 2.7.1.40). Catalysed by pyruvate kinase: pyk (UC8_49840).
* Acetyl phosphate => Acetate. Acetyl phosphate + H2O <=> Acetate + Orthophosphate (R00317, EC 3.6.1.7). Catalysed by acylphosphatase: acyP (UC8_21050).
* Acetate <=> Acetyl adenylate. ATP + Acetate <=> Diphosphate + Acetyl adenylate (R00316, EC 6.2.1.1). Catalysed by acetyl-CoA synthetase: acsA (UC8_03340).
* Acetyl adenylate <=> Acetyl-CoA. Acetyl adenylate + CoA <=> AMP + Acetyl-CoA (R00236, EC 6.2.1.1). Catalysed by acetyl-CoA synthetase: acsA.
* Pyruvate => Oxaloacetate. ATP + Pyruvate + HCO3- <=> ADP + Orthophosphate + Oxaloacetate (R00344, EC 6.4.1.1). Catalysed by pyruvate carboxylase: cfiB (UC8_42190).
* Acetyl-CoA => Malonyl-CoA. ATP + Acetyl-CoA + HCO3- <=> ADP + Orthophosphate + Malonyl-CoA (R00742, EC 6.4.1.2). Catalysed by acetyl-CoA carboxylase, biotin carboxylase subunit: accC (UC8_03290); acetyl-CoA carboxylase carboxyl transferase subunit alpha: accA (UC8_50070); acetyl-CoA carboxylase carboxyl transferase subunit beta: accD (UC8_17750); acetyl-CoA carboxylase biotin carboxyl carrier protein: accB (UC8_03300).
* Acetyl-CoA => alpha-Isopropylmalate. alpha-Isopropylmalate + CoA <=> Acetyl-CoA + 3-Methyl-2-oxobutanoic acid + H2O (R01213, EC 2.3.3.13). Catalysed by 2-isopropylmalate synthase: leuA_1 (UC8_39630), leuA_2 (UC8_52640).
* Oxaloacetate <=> Phosphoenolpyruvate. ATP + Oxaloacetate <=> ADP + Phosphoenolpyruvate + CO2 (R00341, EC 4.1.1.49). Catalysed by phosphoenolpyruvate carboxykinase (ATP): pckA (UC8_23820).
* Phosphoenolpyruvate => Pyruvate. Nucleoside triphosphate + Pyruvate <=> NDP + Phosphoenolpyruvate (R02320, EC 2.7.1.40). Catalysed by pyruvate kinase: pyk.
* Oxaloacetate <=> Phosphoenolpyruvate. Diphosphate + Oxaloacetate <=> Orthophosphate + Phosphoenolpyruvate + CO2 (R00346, EC 4.1.1.38). Catalysed by phosphoenolpyruvate carboxykinase (diphosphate): UC8_55490.
* (S)-Malate <=> Fumarate. (S)-Malate <=> Fumarate + H2O (R01082, EC 4.2.1.2). Catalysed by fumarate hydratase, class II: fumC (UC8_35950).
* (S)-Lactate <=> Pyruvate. (S)-Lactate + NAD+ <=> Pyruvate + NADH + H+ (R00703, EC 1.1.1.27). Catalysed by L-lactate dehydrogenase: ldh (UC8_06620).
* Ethanol <=> Acetaldehyde. Ethanol + NADP+ <=> Acetaldehyde + NADPH + H+ (R00746, EC 1.1.1.2). Catalysed by alcohol/geraniol dehydrogenase (NADP+): ahr (UC8_00800).
* Acetaldehyde <=> Acetate. Acetaldehyde + NAD+ + H2O <=> Acetate + NADH + H+ (R00710, EC 1.2.1.3). Catalysed by aldehyde dehydrogenase (NAD+): puuC (UC8_41200), betB (UC8_08350).
* (R)-S-Lactoylglutathione => (R)-Lactate. (R)-S-Lactoylglutathione + H2O <=> Glutathione + (R)-Lactate (R01736, EC 3.1.2.6). Catalysed by hydroxyacylglutathione hydrolase: blh_2 (UC8_35450), baeB (UC8_57790), gloB_3 (UC8_54410).
* (R)-S-Lactoylglutathione <=> Methylglyoxal. (R)-S-Lactoylglutathione <=> Glutathione + Methylglyoxal (R02530, EC 4.4.1.5). Catalysed by lactoylglutathione lyase: UC8_27680, fosB (UC8_31030).

## Compounds on the reference map, across all species
Pyruvate; Acetyl-CoA; Acetate; Oxaloacetate; Succinate; Formate; Thiamin diphosphate; Phosphoenolpyruvate; Malonyl-CoA; Acetaldehyde; Fumarate; (S)-Malate; (S)-Lactate; Acetyl phosphate; (R)-Lactate; Acetoacetyl-CoA; (S)-Lactaldehyde; Ethanol; Methylglyoxal; (R)-Lactaldehyde; (R)-2-Hydroxybutane-1,2,4-tricarboxylate; (R)-2-Ethylmalate; alpha-Isopropylmalate; Acetylenedicarboxylate; (R)-S-Lactoylglutathione; 2-Hydroxyethylenedicarboxylate; 2-(alpha-Hydroxyethyl)thiamine diphosphate; Acetyl adenylate; 2-Propylmalate; Enzyme N6-(lipoyl)lysine; Enzyme N6-(dihydrolipoyl)lysine; [Dihydrolipoyllysine-residue acetyltransferase] S-acetyldihydrolipoyllysine

This pathway is Pyruvate metabolism - Roseimaritima ulvae.
KEGG pathway rul00620
Class: Metabolism > Carbohydrate metabolism

## Modules complete in this genome
* Phosphate acetyltransferase-acetate kinase pathway, acetyl-CoA => acetate (M00579)
* CAM (Crassulacean acid metabolism), dark (M00168)
* Pyruvate oxidation, pyruvate => acetyl-CoA (M00307)

## Related pathways
* Glycolysis / Gluconeogenesis; Citrate cycle (TCA cycle); Fatty acid biosynthesis; Alanine, aspartate and glutamate metabolism; Glycine, serine and threonine metabolism; Valine, leucine and isoleucine biosynthesis; Lysine biosynthesis; Glyoxylate and dicarboxylate metabolism; Propanoate metabolism; Butanoate metabolism; Nicotinate and nicotinamide metabolism
